One subsystem of 76258.3 (emmamglass/ProbioticsAndWomensHealth), a genome-scale metabolic model of Vibrio rumoiensis: 14 reactions and 12 genes.
The model file names no subsystems; reactions are grouped by the subsystem or pathway that their identifiers have in BiGG, VMH, KEGG or MetaCyc, so a group may be only a fragment of its pathway.
The model names genes by KEGG entries, such as vvy:VV1962. These are probably homologs, not this organism's own genes.

1. 5'-deoxy-5-fluorocytidine aminohydrolase, EC 3.5.4.5
   5'-Deoxy-5-fluorocytidine + H2O + H+ <=> Doxifluridine + NH3  (cytosol)
   Genes: vvy:VV1962

2. 5'-deoxy-5-fluorouridine:phosphate deoxy-alpha-D-ribosyltransferase, EC 2.4.2.4
   5-FU + 5-Deoxyribose-1-phosphate => Phosphate + Doxifluridine  (cytosol)
   Genes: vtu:IX91_12210

3. 5-fluorodeoxyuridine:phosphate deoxy-alpha-D-ribosyltransferase, EC 2.4.2.4
   deoxyribose-1-phosphate + 5-FU => Floxuridine + Phosphate  (cytosol)
   Genes: vtu:IX91_12210

4. ATP:5-fluorodeoxyuridine 5'-phosphotransferase, EC 2.7.1.21
   ATP + Floxuridine <=> 5-Fluorodeoxyuridine monophosphate + ADP + H+  (cytosol)
   Genes: vpa:VP1151

5. 5-fluorouridine:phosphate alpha-D-ribosyltransferase, EC 2.4.2.3
   Ribose 1-phosphate + 5-FU => 5-Fluorouridine + Phosphate  (cytosol)
   Genes: vsh:BSZ05_01055

6. ATP:5-fluorouridine 5'-phosphotransferase, EC 2.7.1.48
   5-Fluorouridine + ATP <=> 5-Fluorouridine monophosphate + ADP + H+  (cytosol)
   Genes: ial:IALB_0134 or vvy:VV1261

7. S-Adenosyl-L-methionine:thiopurine S-methyltransferase, EC 2.1.1.67
   Thiopurine + S-Adenosyl-L-methionine => Thiopurine S-methylether + S-Adenosyl-homocysteine + H+  (cytosol)
   Genes: vnl:D3H41_06440

8. S-Adenosyl-L-Methionine:6-Thioguanosine Monophosphate S-Methyltransferase, EC 2.1.1.67
   S-Adenosyl-L-methionine + 6-Thioguanosine monophosphate <=> 6-Methylthioguanosine monophosphate + S-Adenosyl-homocysteine + H+  (cytosol)
   Genes: vnl:D3H41_06440

9. S-Adenosyl-L-Methionine:6-Thioinosine 5'-Monophosphate S-Methyltransferase, EC 2.1.1.67
   S-Adenosyl-L-methionine + 6-Thioinosine 5'-monophosphate <=> 6-Methylthioinosine-5'-monophosphate + S-Adenosyl-homocysteine + H+  (cytosol)
   Genes: vnl:D3H41_06440

10. 6-Methylthiopurine 5'-Monophosphate Ribonucleotide:Diphosphate Phospho-D-Ribosyltransferase, EC 2.4.2.8
   6-Methylmercaptopurine + PRPP <=> 6-Methylthioinosine-5'-monophosphate + PPi + H+  (cytosol)
   Genes: vta:A0262

11. 6-Thioinosine 5'-Monophosphate:Diphosphate Phospho-D-Ribosyltransferase, EC 2.4.2.8
   Mercaptopurine + PRPP <=> 6-Thioinosine 5'-monophosphate + PPi + H+  (cytosol)
   Genes: vta:A0262

12. 6-thioinosine 5'-monophosphate:NAD+ oxidoreductase, EC 1.1.1.205
   6-Thioinosine 5'-monophosphate + H2O + NAD <=> 6-Thioxanthine 5'-monophosphate + NADH + H+  (cytosol)
   Genes: mfs:MFS40622_0148 or dej:AWY79_15150 or vfi:VF_0637

13. 6-Thioxanthine 5'-Monophosphate:L-Glutamine Amido-Ligase (Amp-Forming), EC 6.3.5.2
   H2O + ATP + L-Glutamine + 6-Thioxanthine 5'-monophosphate <=> 6-Thioguanosine monophosphate + PPi + AMP + L-Glutamate + 3 H+  (cytosol)
   Genes: pds:CAY62_02945

14. 6-Thioguanosine Monophosphate:Diphosphate Phospho-D-Ribosyltransferase, EC 2.4.2.8
   Thioguanine + PRPP <=> PPi + H+ + 6-Thioguanosine monophosphate  (cytosol)
   Genes: vta:A0262

Subsystem: Drug metabolism - other enzymes